Pathway: Carbon fixation in photosynthetic organisms - Tateyamaria sp. SN3-11
KEGG pathway tate00710
Organism: Tateyamaria sp. SN3-11 (Prokaryotes > Bacteria > Alphaproteobacteria > Tateyamaria)
The steps and any description are KEGG's general ones. This genome's genes are matched to them by orthology.
Only part of this genome's gene assignments is listed here.
Class: Metabolism > Energy metabolism

[Reductive pentose phosphate cycle (Calvin cycle) (module M00165, partly present)]
Step 1: CO2 + D-Ribulose 1,5-bisphosphate => 3-Phospho-D-glycerate. Reaction R00024.
Step 2: 3-Phospho-D-glycerate => 3-Phospho-D-glyceroyl phosphate. ATP + 3-Phospho-D-glycerate <=> ADP + 3-Phospho-D-glyceroyl phosphate (R01512, EC 2.7.2.3). Catalysed by phosphoglycerate kinase: ACMHLQ_02910.
Step 3: 3-Phospho-D-glyceroyl phosphate => D-Glyceraldehyde 3-phosphate. D-Glyceraldehyde 3-phosphate + Orthophosphate + NAD+ <=> 3-Phospho-D-glyceroyl phosphate + NADH + H+ (R01061, EC 1.2.1.12). Catalysed by glyceraldehyde 3-phosphate dehydrogenase (phosphorylating): gap (ACMHLQ_02720), gap (ACMHLQ_02730).
Step 4: D-Glyceraldehyde 3-phosphate <=> Glycerone phosphate (R01015, EC 5.3.1.1). Catalysed by triosephosphate isomerase (TIM): tpiA (ACMHLQ_02570).
Step 5: D-Glyceraldehyde 3-phosphate + Glycerone phosphate => D-Fructose 1,6-bisphosphate. Reaction R01068.
Step 6: D-Fructose 1,6-bisphosphate => D-Fructose 6-phosphate. D-Fructose 1,6-bisphosphate + H2O <=> D-Fructose 6-phosphate + Orthophosphate (R00762, EC 3.1.3.11). Catalysed by fructose-1,6-bisphosphatase II / sedoheptulose-1,7-bisphosphatase: glpX (ACMHLQ_19680).
Step 7: D-Fructose 6-phosphate + D-Glyceraldehyde 3-phosphate <=> D-Erythrose 4-phosphate + D-Xylulose 5-phosphate (R01067, EC 2.2.1.1). Catalysed by transketolase: tkt (ACMHLQ_02705).
Step 8: D-Erythrose 4-phosphate + Glycerone phosphate => Sedoheptulose 1,7-bisphosphate. Reaction R01829.
Step 9: From the product of step 7: D-Erythrose 4-phosphate + D-Fructose 6-phosphate => Sedoheptulose 7-phosphate + D-Glyceraldehyde 3-phosphate. Sedoheptulose 7-phosphate + D-Glyceraldehyde 3-phosphate <=> D-Erythrose 4-phosphate + D-Fructose 6-phosphate (R08575, EC 2.2.1.2). Catalysed by transaldolase: fsa (ACMHLQ_05855).
Step 10: From the product of step 8: Sedoheptulose 1,7-bisphosphate => Sedoheptulose 7-phosphate. Sedoheptulose 1,7-bisphosphate + H2O <=> Sedoheptulose 7-phosphate + Orthophosphate (R01845, EC 3.1.3.11, 3.1.3.37). Catalysed by fructose-1,6-bisphosphatase II / sedoheptulose-1,7-bisphosphatase: glpX.
Step 11: Sedoheptulose 7-phosphate + D-Glyceraldehyde 3-phosphate <=> D-Ribose 5-phosphate + D-Xylulose 5-phosphate (R01641, EC 2.2.1.1). Catalysed by transketolase: tkt.
Step 12: D-Ribose 5-phosphate <=> D-Ribulose 5-phosphate (R01056, EC 5.3.1.6). Catalysed by ribose 5-phosphate isomerase A: rpiA (ACMHLQ_04475).
Step 13: From the product of step 11: D-Xylulose 5-phosphate => D-Ribulose 5-phosphate. Reaction R01529.
Step 14: D-Ribulose 5-phosphate => D-Ribulose 1,5-bisphosphate. Reaction R01523.

[Further reactions]
* Oxaloacetate => (S)-Malate. (S)-Malate + NAD+ <=> Oxaloacetate + NADH + H+ (R00342, EC 1.1.1.37). Catalysed by malate dehydrogenase: mdh (ACMHLQ_07825).
